A KEGG organism pathway
Organism: Fervidobacterium nodosum (Prokaryotes > Bacteria > Thermotogota > Fervidobacterium)
Genes are placed on KEGG's reference pathway by orthology. The organism may not use every step.

Genes:
Fnod_1558: glycoside hydrolase family 1 [K01190; EC 3.2.1.23]
Fnod_0488: glycoside hydrolase family 20 [K12373; EC 3.2.1.52]
Fnod_0811: Alpha-mannosidase [K01191; EC 3.2.1.24]
Fnod_0296: Glucan endo-1,6-beta-glucosidase [K01201; EC 3.2.1.45]

The pathway described above: Other glycan degradation - Fervidobacterium nodosum
KEGG pathway fno00511
Class: Metabolism > Glycan biosynthesis and metabolism
